Pathway: Biosynthesis of various plant secondary metabolites - Parageobacillus thermoglucosidasius C56-YS93
KEGG pathway gth00999
Organism: Parageobacillus thermoglucosidasius C56-YS93 (Prokaryotes > Bacteria > Bacilli > Parageobacillus)
Genes are placed on KEGG's reference pathway by orthology. The organism may not use every step.
Class: Metabolism > Biosynthesis of other secondary metabolites

Reactions
- L-Methionine => S-Adenosyl-L-methionine. Orthophosphate + Diphosphate + S-Adenosyl-L-methionine <=> ATP + L-Methionine + H2O (R00177, EC 2.5.1.6). Catalysed by S-adenosylmethionine synthetase: Geoth_0812.
- 3-Dehydroshikimate => 3,5-Dehydroshikimate. 3-Dehydroshikimate + NADP+ <=> 3,5-Dehydroshikimate + NADPH + H+ (R12885, EC 1.1.1.25). Catalysed by shikimate dehydrogenase: Geoth_1152.
